A KEGG organism pathway
Organism: Amycolatopsis thermalba (Prokaryotes > Bacteria > Actinomycetota > Amycolatopsis)
Derived from the reference map by orthology, which does not show that the pathway is active here.
Only part of this genome's gene assignments is listed here.

## Reactions
Formaldehyde => Formate. Formaldehyde + NAD+ + H2O <=> Formate + NADH + H+ (R00604, EC 1.2.1.46). Catalysed by glutathione-independent formaldehyde dehydrogenase: fdhA (L1857_09160).
Chloroacetaldehyde => Chloroacetic acid. Chloroacetaldehyde + NAD+ + H2O <=> Chloroacetic acid + NADH + H+ (R05286, EC 1.2.1.3). Catalysed by aldehyde dehydrogenase (NAD+): L1857_08740, L1857_27570.
Chloroacetic acid => Glycolate. Chloroacetic acid + H2O <=> Glycolate + Hydrochloric acid (R05287, EC 3.8.1.2). Catalysed by 2-haloacid dehalogenase: L1857_24445.
trans-3-Chloroallyl aldehyde => trans-3-Chloroacrylic acid. trans-3-Chloroallyl aldehyde + H2O <=> trans-3-Chloroacrylic acid + 2 H+ (R05237, EC 1.2.1.3). Catalysed by aldehyde dehydrogenase (NAD+): L1857_08740, L1857_27570.
cis-3-Chloroallyl aldehyde => cis-3-Chloroacrylic acid. cis-3-Chloroallyl aldehyde + H2O <=> cis-3-Chloroacrylic acid + 2 H+ (R05238, EC 1.2.1.3). Catalysed by aldehyde dehydrogenase (NAD+): L1857_08740, L1857_27570.

This pathway is Chloroalkane and chloroalkene degradation - Amycolatopsis thermalba.
KEGG pathway athm00625
Class: Metabolism > Xenobiotics biodegradation and metabolism
